Fatty Acid Degradation in Sulfuritalea hydrogenivorans sk43H DSM 22779
Subsystem of EMBL GEMs Sulfuritalea hydrogenivorans sk43H DSM 22779, a genome-scale metabolic model of Sulfuritalea hydrogenivorans sk43H DSM 22779. It holds 3 reactions and 4 genes.
The model file names no subsystems; reactions are grouped by the subsystem or pathway that their identifiers have in BiGG, VMH, KEGG or MetaCyc, so a group may be only a fragment of its pathway.

1. Acyl-CoA dehydrogenase (butanoyl-CoA), EC 1.3.99.2
   Crotonoyl-CoA + H+ + NADH -> Butanoyl-CoA + NAD+  (cytosol)
   Genes: WP_041101304.1

2. Acyl-CoA dehydrogenase (hexanoyl-CoA), EC 1.3.1.44
   H+ + Trans-Hex-2-enoyl-CoA + NADH -> Hexanoyl-CoA (n-C6:0CoA) + NAD+  (cytosol)
   Genes: WP_041101304.1

3. Fatty acid  CoA ligase  tetradecanoate
   ATP + CoA + Tetradecanoate (n-C14:0) -> AMP + Diphosphate + Tetradecanoyl-CoA (n-C14:0CoA)  (cytosol)
   Genes: WP_041097726.1 or WP_041098563.1 or WP_041098570.1

Genes: WP_041101304.1, WP_041097726.1, WP_041098563.1, WP_041098570.1